Pathway: Novobiocin biosynthesis - Burkholderia vietnamiensis G4
KEGG pathway bvi00401
Organism: Burkholderia vietnamiensis G4 (Prokaryotes > Bacteria > Betaproteobacteria > Burkholderia)
Genes are placed on KEGG's reference pathway by orthology. The organism may not use every step.
Class: Metabolism > Biosynthesis of other secondary metabolites

## Reactions
* L-Tyrosine <=> 3-(4-Hydroxyphenyl)pyruvate. L-Tyrosine + 2-Oxoglutarate <=> 3-(4-Hydroxyphenyl)pyruvate + L-Glutamate (R00734, EC 2.6.1.57, 2.6.1.9). Catalysed by histidinol-phosphate aminotransferase: Bcep1808_0405, Bcep1808_2910, Bcep1808_4932; aromatic-amino-acid transaminase: Bcep1808_2296, Bcep1808_4882.
* Prephenate => 3-(4-Hydroxyphenyl)pyruvate. Prephenate + NAD+ <=> 3-(4-Hydroxyphenyl)pyruvate + CO2 + NADH + H+ (R01728, EC 1.3.1.12). Catalysed by prephenate dehydrogenase: Bcep1808_0965.
